MapMan bin: RNA biosynthesis > transcriptional regulation > transcription factor (GRAS)
Species: Amborella trichopoda
Database: MapMan bin assignment (PLAZA 5.0)
Identifier: 15.5.12
Parent bin: RNA biosynthesis > transcriptional regulation

Genes assigned to this bin (42):
ATR0019G048, ATR0083G046, ATR0138G008, ATR0171G022, ATR0174G041, ATR0199G001, ATR0199G018, ATR0199G024, ATR0199G027, ATR0501G001, ATR0559G020, ATR0559G295, ATR0559G331, ATR0564G123, ATR0582G152, ATR0582G205, ATR0584G175, ATR0598G003, ATR0681G236, ATR0681G293, ATR0697G024, ATR0721G086, ATR0733G002, ATR0733G023, ATR0743G083,
ATR0751G121, ATR0757G053, ATR0763G214, ATR0772G155, ATR0789G114, ATR0796G006, ATR0796G112, ATR0796G239, ATR0796G243, ATR0796G295, ATR0804G064, ATR0804G082, ATR0807G221, ATR0824G078, ATR1127G062, ATR1149G155, ATR1153G090
